Siroheme biosynthesis in Pseudomonas brassicacearum

Class: Porphyrin-containing compound metabolism. Proteins placed by automatic annotation (unreviewed entries).

Sub-pathway: precorrin-2 from uroporphyrinogen III
Step 1 of 1: uroporphyrinogen-III C-methyltransferase (EC 2.1.1.107); precorrin-2 dehydrogenase (EC 1.3.1.76); sirohydrochlorin ferrochelatase (EC 4.99.1.4). Genes: cysG (BK659_15030, A0A423H677), cysG (BK660_04180, A0A423IHG1)
  uroporphyrinogen III + 2 S-adenosyl-L-methionine = precorrin-2 + 2 S-adenosyl-L-homocysteine + H(+) [RHEA:32459]
  precorrin-2 + NAD(+) = sirohydrochlorin + NADH + 2 H(+) [RHEA:15613]
  siroheme + 2 H(+) = sirohydrochlorin + Fe(2+) [RHEA:24360]

Not placed at a step:
Other members. Genes: BK659_13395 (A0A423H5A0), BK660_16435 (A0A423I575)
